Organism: Bacillus mesophilum. Proteins placed by automatic annotation (unreviewed entries).

Other members. Genes: efp (F7732_07000, A0A7V7RN11)

Pathway: polypeptide chain elongation (protein biosynthesis) in Bacillus mesophilum.
